Lipid metabolism > galactolipid and sulfolipid biosynthesis > UDP-sulfoquinovose synthase
Brassica rapa, MapMan bin assignment (PLAZA 5.0)

Identifier: 5.3.6
Parent bin: Lipid metabolism > galactolipid and sulfolipid biosynthesis

Genes assigned to this bin (2):
- BraA03t15213Z
- BraA01t00499Z
